Organism: Sulfurimonas crateris. Proteins placed by automatic annotation (unreviewed entries).

Sub-pathway: (R)-pantoate from 3-methyl-2-oxobutanoate
Step 1 of 2: 3-methyl-2-oxobutanoate hydroxymethyltransferase (EC 2.1.2.11). Genes: panB (FCU45_08635, A0A4U2Z4F1)
  (6R)-5,10-methylene-5,6,7,8-tetrahydrofolate + 3-methyl-2-oxobutanoate + H2O = 2-dehydropantoate + (6S)-5,6,7,8-tetrahydrofolate [RHEA:11824]

Sub-pathway: beta-alanine from L-aspartate
Step 1 of 1: aspartate 1-decarboxylase (EC 4.1.1.11). Genes: panD (FCU45_01760, A0A4U2ZAD0)
  L-aspartate + H(+) = beta-alanine + CO2 [RHEA:19497]

Sub-pathway: (R)-pantothenate from (R)-pantoate and beta-alanine
Step 1 of 1: pantoate--beta-alanine ligase (AMP-forming) (EC 6.3.2.1). Genes: panC (FCU45_01935, A0A4U2ZAF4)
  (R)-pantoate + beta-alanine + ATP = (R)-pantothenate + AMP + diphosphate + H(+) [RHEA:10912]

Pathway: (R)-pantothenate biosynthesis (cofactor biosynthesis) in Sulfurimonas crateris.
